# Coenzyme metabolism > iron-sulfur cluster assembly machinery > cytosolic CIA system > transfer phase > assembly factor (MMS19)

Organism: Durio zibethinus
Source: MapMan bin assignment (PLAZA 5.0)

Genes assigned to this bin (1):
- Duzib192G0210

Identifier: 7.11.3.2.3
Parent bin: Coenzyme metabolism > iron-sulfur cluster assembly machinery > cytosolic CIA system > transfer phase
